MapMan bin: RNA processing > pre-RNA splicing > spliceosome-associated non-snRNP factor activities > SMU splicing factor complex > component SMU1
Species: Arabidopsis thaliana
Database: MapMan bin assignment (MapMan store resource 532)
Identifier: 16.1.4.12.1
Parent bin: RNA processing > pre-RNA splicing > spliceosome-associated non-snRNP factor activities > SMU splicing factor complex

Genes assigned to this bin (1):
- SMU1 (transducin family protein / WD-40 repeat family protein)
